# Virion - Adenovirus - Corvus cornix (hooded crow)
KEGG pathway ccw03267
Organism: Corvus cornix (hooded crow) (Eukaryotes > Animals > Birds > Passeriformes)
Derived from the reference map by orthology, which does not show that the pathway is active here.
Class: Genetic Information Processing > Information processing in viruses

[Genes]
CXADR (104689431): coxsackievirus and adenovirus receptor isoform X1 [K06788]
104689398: T-lymphocyte activation antigen CD80 [K05412]
CD86 (104687108): T-lymphocyte activation antigen CD86 [K05413]
